# Carbon fixation in photosynthetic organisms - Winslowiella toletana
KEGG pathway eto00710
Organism: Winslowiella toletana (Prokaryotes > Bacteria > Enterobacteria > Winslowiella)
Derived from the reference map by orthology, which does not show that the pathway is active here.
Class: Metabolism > Energy metabolism

[CAM (Crassulacean acid metabolism), dark (module M00168, complete in this genome)]
(1) Phosphoenolpyruvate + CO2 => Oxaloacetate. Orthophosphate + Oxaloacetate <=> H2O + Phosphoenolpyruvate + CO2 (R00345, EC 4.1.1.31). Catalysed by phosphoenolpyruvate carboxylase: ppc (RIN69_21600).
(2) Oxaloacetate => (S)-Malate. (S)-Malate + NAD+ <=> Oxaloacetate + NADH + H+ (R00342, EC 1.1.1.37). Catalysed by malate dehydrogenase: mdh (RIN69_02350).

[Reductive pentose phosphate cycle (Calvin cycle) (module M00165, partly present)]
(1) CO2 + D-Ribulose 1,5-bisphosphate => 3-Phospho-D-glycerate. Reaction R00024. No gene is listed for this step.
(2) 3-Phospho-D-glycerate => 3-Phospho-D-glyceroyl phosphate. ATP + 3-Phospho-D-glycerate <=> ADP + 3-Phospho-D-glyceroyl phosphate (R01512, EC 2.7.2.3). Catalysed by phosphoglycerate kinase: pgk (RIN69_18350).
(3) 3-Phospho-D-glyceroyl phosphate => D-Glyceraldehyde 3-phosphate. D-Glyceraldehyde 3-phosphate + Orthophosphate + NAD+ <=> 3-Phospho-D-glyceroyl phosphate + NADH + H+ (R01061, EC 1.2.1.12). Catalysed by glyceraldehyde 3-phosphate dehydrogenase (phosphorylating): gapA (RIN69_12775).
(4) D-Glyceraldehyde 3-phosphate <=> Glycerone phosphate (R01015, EC 5.3.1.1). Catalysed by triosephosphate isomerase (TIM): RIN69_16370, tpiA (RIN69_21700).
(5) D-Glyceraldehyde 3-phosphate + Glycerone phosphate => D-Fructose 1,6-bisphosphate. D-Fructose 1,6-bisphosphate <=> Glycerone phosphate + D-Glyceraldehyde 3-phosphate (R01068, EC 4.1.2.13). Catalysed by fructose-bisphosphate aldolase, class II: fbaA (RIN69_18345); fructose-bisphosphate aldolase, class I: fbaB (RIN69_14980).
(6) D-Fructose 1,6-bisphosphate => D-Fructose 6-phosphate. D-Fructose 1,6-bisphosphate + H2O <=> D-Fructose 6-phosphate + Orthophosphate (R00762, EC 3.1.3.11). Catalysed by fructose-1,6-bisphosphatase II: glpX (RIN69_21675); fructose-1,6-bisphosphatase I: fbp (RIN69_19675).
(7) D-Fructose 6-phosphate + D-Glyceraldehyde 3-phosphate <=> D-Erythrose 4-phosphate + D-Xylulose 5-phosphate (R01067, EC 2.2.1.1). Catalysed by transketolase: tkt (RIN69_16395), tkt (RIN69_18360).
(8) D-Erythrose 4-phosphate + Glycerone phosphate => Sedoheptulose 1,7-bisphosphate. Sedoheptulose 1,7-bisphosphate <=> Glycerone phosphate + D-Erythrose 4-phosphate (R01829, EC 4.1.2.13). Catalysed by fructose-bisphosphate aldolase, class II: fbaA; fructose-bisphosphate aldolase, class I: fbaB.
(9) From the product of step 7: D-Erythrose 4-phosphate + D-Fructose 6-phosphate => Sedoheptulose 7-phosphate + D-Glyceraldehyde 3-phosphate. Sedoheptulose 7-phosphate + D-Glyceraldehyde 3-phosphate <=> D-Erythrose 4-phosphate + D-Fructose 6-phosphate (R08575, EC 2.2.1.2). Catalysed by transaldolase: tal (RIN69_03560), tal (RIN69_16390).
(10) From the product of step 8: Sedoheptulose 1,7-bisphosphate => Sedoheptulose 7-phosphate. Reaction R01845. No gene is listed for this step.
(11) Sedoheptulose 7-phosphate + D-Glyceraldehyde 3-phosphate <=> D-Ribose 5-phosphate + D-Xylulose 5-phosphate (R01641, EC 2.2.1.1). Catalysed by transketolase: tkt.
(12) D-Ribose 5-phosphate <=> D-Ribulose 5-phosphate (R01056, EC 5.3.1.6). Catalysed by ribose 5-phosphate isomerase A: rpiA (RIN69_18320); ribose 5-phosphate isomerase B: rpiB (RIN69_16385).
(13) From the product of step 11: D-Xylulose 5-phosphate => D-Ribulose 5-phosphate. D-Ribulose 5-phosphate <=> D-Xylulose 5-phosphate (R01529, EC 5.1.3.1). Catalysed by ribulose-phosphate 3-epimerase: rpe (RIN69_01665).
(14) D-Ribulose 5-phosphate => D-Ribulose 1,5-bisphosphate. ATP + D-Ribulose 5-phosphate <=> ADP + D-Ribulose 1,5-bisphosphate (R01523, EC 2.7.1.19). Catalysed by phosphoribulokinase: RIN69_01795.

[Further reactions]
* Oxaloacetate => Phosphoenolpyruvate. ATP + Oxaloacetate <=> ADP + Phosphoenolpyruvate + CO2 (R00341, EC 4.1.1.49). Catalysed by phosphoenolpyruvate carboxykinase (ATP): pckA (RIN69_01585).
* (S)-Malate <=> Pyruvate + CO2. (S)-Malate + NADP+ <=> Pyruvate + CO2 + NADPH + H+ (R00216, EC 1.1.1.40). Catalysed by malate dehydrogenase (oxaloacetate-decarboxylating)(NADP+): maeB (RIN69_16350).

[Modules complete in this genome]
* CAM (Crassulacean acid metabolism), dark (M00168)
